Atrazine degradation - Pseudocolwellia antarctica HL-MZ7
KEGG pathway panv00791
Organism: Pseudocolwellia antarctica HL-MZ7 (Prokaryotes > Bacteria > other Gammaproteobacteria > Alteromonadales)
Projected from a reference pathway through KEGG orthologs, so not all of it need apply to this organism.
Only part of this genome's gene assignments is listed here.
Class: Metabolism > Xenobiotics biodegradation and metabolism

Reactions:
* Urea => CO2. Urea + H2O <=> CO2 + 2 Ammonia (R00131, EC 3.5.1.5). Catalysed by urease subunit alpha: ureC (ACPUVN_07590).
* Urea => HCO3-. Urea + 2 H2O <=> HCO3- + 2 Ammonia (R13420, EC 3.5.1.5). Catalysed by urease subunit alpha: ureC.
